Organism: Sphingobium wenxiniae. Proteins placed by automatic annotation (unreviewed entries).

Sub-pathway: (R)-lactate from methylglyoxal
Step 2 of 2: hydroxyacylglutathione hydrolase (EC 3.1.2.6). Genes: gloB (ATN00_03390, A0A0S3EVP5), gloB (IQ35_02647, A0A562KAS3)
  an S-(2-hydroxyacyl)glutathione + H2O = a 2-hydroxy carboxylate + glutathione + H(+) [RHEA:21864]

Pathway: methylglyoxal degradation (secondary metabolite metabolism) in Sphingobium wenxiniae.
